Sulfur metabolism in Bacteroides congonensis (metagenomic species pangenome msp_0061)
Subsystem of Gut microbiome atlas model msp_0061, a genome-scale metabolic model of Bacteroides congonensis (metagenomic species pangenome msp_0061). It holds 5 reactions.
The model file names no subsystems; reactions are grouped by the subsystem or pathway that their identifiers have in BiGG, VMH, KEGG or MetaCyc, so a group may be only a fragment of its pathway.

- H2O + 3-phosphoadenylylsulfate → Phosphate + H+ + APS in the cytosol. 3'-Phospho-5'-adenylyl sulfate 3'(2')-phosphohydrolase (EC 3.1.3.7), no gene assigned.
- H2O + O2 + S → H+ + Sulfite in the cytosol. Sulfur:oxygen oxidoreductase (EC 1.13.11.18), no gene assigned.
- 3 NADPH + 4 H+ + Sulfite → 3 H2O + 3 NADP + H2S in the cytosol. hydrogen-sulfide:NADP+ oxidoreductase (EC 1.8.1.2, 1.8.2.2), no gene assigned.
- 2 H+ + 2 H2S2O3 + Decylubiquinone ⇌ Tetrathionate + Decylubiquinol in the cytosol. thiosulfate:6-decylubiquinone oxidoreductase (EC 1.8.5.2), no gene assigned.
- 3-phosphoadenylylsulfate + trdrd → Adenosine 3-5-bisphosphate + Sulfite + trdox in the cytosol. adenosine 3',5'-bisphosphate,sulfite:oxidized-thioredoxin oxidoreductase (EC 1.8.4.8), no gene assigned.